Organism: Telmatocola sphagniphila. Proteins placed by automatic annotation (unreviewed entries).

Sub-pathway: adenosylcobalamin from cob(II)yrinate a,c-diamide
Step 2 of 7: corrinoid adenosyltransferase (EC 2.5.1.17). Genes: KIH39_17385 (A0A8E6ESE7)
  2 cob(II)yrinate a,c diamide + reduced [electron-transfer flavoprotein] + 2 ATP = 2 adenosylcob(III)yrinate a,c-diamide + 2 triphosphate + oxidized [electron-transfer flavoprotein] + 3 H(+) [RHEA:11528]
  2 cob(II)alamin + reduced [electron-transfer flavoprotein] + 2 ATP = 2 adenosylcob(III)alamin + 2 triphosphate + oxidized [electron-transfer flavoprotein] + 3 H(+) [RHEA:28671]

Not placed at a step:
Other members. Genes: cbiE (KIH39_12970, A0A8E6F0G4)

Pathway: adenosylcobalamin biosynthesis (cofactor biosynthesis) in Telmatocola sphagniphila.
